Organism: Pygoscelis adeliae. Proteins placed by automatic annotation (unreviewed entries).

Member: heparosan-N-sulfate-glucuronate 5-epimerase (EC 5.1.3.17). Genes: AS28_02024 (A0A093R2R4)
  [heparosan-N-sulfate](n) = [heparan-N-sulfate](n) [RHEA:20197]
Member: [heparan sulfate]-glucosamine N-sulfotransferase (EC 2.8.2.8). Genes: AS28_08133 (A0A093NPS9)
  alpha-D-glucosaminyl-[heparan sulfate](n) + 3'-phosphoadenylyl sulfate = N-sulfo-alpha-D-glucosaminyl-[heparan sulfate](n) + adenosine 3',5'-bisphosphate + 2 H(+) [RHEA:21980]
Other members. Genes: AS28_07639 (A0A093NDD7), AS28_05956 (A0A093NPD9), AS28_07640 (A0A093QW30)

Pathway: heparin biosynthesis (glycan metabolism) in Pygoscelis adeliae.
